violdelphin biosynthesis

Organism: Oryza glaberrima
Source: OglaberrimaCyc enzyme list, placed on PMN pathways by enzyme name (computationally predicted pathway/genome database)

Reaction steps:
1. UDP-β-L-rhamnose + delphinidin-3-O-β-D-glucoside => delphinidin 3-rutinoside + UDP + H+ (EC 2.4.1.-; RXN-15350)
   no enzyme is linked to this step in the database
2. delphinidin 3-rutinoside + 1-O-4-hydroxybenzoyl-β-D-glucose => delphinidin 3-O-rutinoside-7-O-glucoside + 4-hydroxybenzoate (EC 2.4.1.-; RXN-15351)
   no enzyme is linked to this step in the database
3. delphinidin 3-O-rutinoside-7-O-glucoside + 1-O-4-hydroxybenzoyl-β-D-glucose => delphinidin 3-O-rutinoside-7-O-(6-O-(p-hydroxybenzoyl)-glucoside) + D-glucopyranose (EC 2.3.1.-; RXN-15352)
   enzyme: delphinidin3-rutinoside 7-glucoside acyltransferase, encoded by ORGLA04G0019800, ORGLA11G0099200, ORGLA11G0100500, ORGLA10G0000700, ORGLA03G0298800
4. delphinidin 3-O-rutinoside-7-O-(6-O-(p-hydroxybenzoyl)-glucoside) + 1-O-4-hydroxybenzoyl-β-D-glucose => delphinidin 3-O-rutinoside-7-O-(6-O-(4-O-(glucosyl)-oxybenzoyl)-glucoside) + 4-hydroxybenzoate + H+ (EC 2.4.1.-; RXN-15353)
   no enzyme is linked to this step in the database
5. delphinidin 3-O-rutinoside-7-O-(6-O-(4-O-(glucosyl)-oxybenzoyl)-glucoside) + 1-O-4-hydroxybenzoyl-β-D-glucose => violdelphin + D-glucopyranose (EC 2.3.1.-; RXN-15354)
   enzyme: delphinidin 3-O-rutinoside-7-O-(6-O-(4-O-(glucosyl)-oxybenzoyl)-glucoside acyltransferase, encoded by ORGLA04G0019800, ORGLA11G0099200, ORGLA11G0100500, ORGLA10G0000700, ORGLA03G0298800

Genes (5): ORGLA04G0019800, ORGLA11G0099200, ORGLA11G0100500, ORGLA10G0000700, ORGLA03G0298800

Identifier: PWY-7458
Pathway class: Anthocyanin Biosynthesis
Linked pathways: delphinidin-3-O-β-D-glucoside -> anthocyanin biosynthesis (delphinidin 3-O-glucoside)
Expected taxonomic range: Magnoliopsida
Expected taxonomic range: Magnoliopsida
References: PMID 19554240, 7763601, 17174991, 12353624, 20971893, 22673029, 24179131

Summary (from the reference record of this pathway):
The occurrence of 7-polyacylated anthocyanins as the main pigments inducing blue color(s) in flowers has been reported from various plant families [PMID 19554240]. Many of them are delphinidin derivatives which have been found in the Campanulaceae family, for instance violdelphin (this pathway) [PMID 7763601], campanin [PMID 7763601] and platyconin but also in the Asteracea family where cinerarin dominates and the Goodeniaceae family with Leschenaultia blue anthocyanin 1 as the principal blue flower pigment [PMID 17174991]. The formation and color depth of the blue hues depend on the developmental stage of the sepals during anthesis [PMID 12353624] or the genetic constitution of the plants which in turn reflects the activation and specificities of the involved enzymes. The formation of delphinidin 3-O-rutinoside from delphinidin-3-O-β-D-glucoside is considered the first committed step in the violdelphin biosynthesis followed by the crucial step of the 7-O-glucosylation of the delphinidin 3-rutinoside to yield delphinidin 3-O-rutinoside-7-O-glucoside [PMID 20971893, 22673029]. The anthocyanin 3,7-diglucosides are also the initial point for the biosynthesis of pigments other than delphinidin derivatives (see cyanidin 3,7-diglucoside polyacylation biosynthesis). The noteworthiness of this pathway is the utilization of one acyl-glucose donor, i.e. 1-O-4-hydroxybenzoyl-β-D-glucose by both glucosyltransferases and acetyltransferases which further furnish the delphinidin 7-O-side chain. The donor provides both glucosyl- and p-hydroxybenzoyl groups and in doing so serves as a zwitter donor in the violdelphin biosynthesis [PMID 24179131]. The two acylation steps in the pathway, i.e. the conversion of delphinidin 3-O-rutinoside-7-O-glucoside to delphinidin 3-O-rutinoside-7-O-(6-O-(p-hydroxybenzoyl)-glucoside) and delphinidin 3-O-rutinoside-7-O-(6-O-(4-O-(glucosyl)-oxybenzoyl)-glucoside) to violdelphin have been demonstrated in crude extracts from sepals of Delphinium grandiflorum. Although the cDNA (SCPL2) for the acyl-glucose dependent anthocyanin glucoside(s) acyltransferase was obtained the expression in an recombinant organism failed but its molecular function could be confirmed in vivo in white Delphinium varieties where the gene was absent [PMID 24179131]. Two cDNA's encoding for the acyl-glucose dependent anthocyanin 7-O-(6-O-(p-hydroxybenzoyl)-glucoside) glucosyltransferase catalyzing the conversion of delphinidin 3-O-rutinoside-7-O-(6-O-(p-hydroxybenzoyl)-glucoside) to delphinidin 3-O-rutinoside-7-O-(6-O-(4-O-(glucosyl)-oxybenzoyl)-glucoside) were also isolated, expressed in E. coli and biochemically identified. Both, glucosyltransferase and acyltransferase were localized to the vacuole which coincides with the localization of violdelphin [PMID 24179131] and the occurrence of other enzymes of the pathway [PMID 20971893, 22673029].
